Chromatin organisation > nucleosome remodeling > CHD chromatin remodeling activities > CHD1-type chromatin remodeling factor (CHR5)
Oryza brachyantha, MapMan bin assignment (PLAZA 5.0)

Identifier: 12.4.7.1
Parent bin: Chromatin organisation > nucleosome remodeling > CHD chromatin remodeling activities

Genes assigned to this bin (1):
- LOC102720343 (protein CHROMATIN REMODELING 5)
